Glutathione metabolism in Dendrobium catenatum

Class: Sulfur metabolism. Proteins placed by automatic annotation (unreviewed entries).

Member: gamma-glutamyltransferase (EC 2.3.2.2); glutathione gamma-glutamate hydrolase (EC 3.4.19.13). Genes: GGT1 (MA16_Dca004307, A0A2I0W728)
  an N-terminal (5-L-glutamyl)-[peptide] + an alpha-amino acid = 5-L-glutamyl amino acid + an N-terminal L-alpha-aminoacyl-[peptide] [RHEA:23904]
  an S-substituted glutathione + H2O = an S-substituted L-cysteinylglycine + L-glutamate [RHEA:59468]
  glutathione + H2O = L-cysteinylglycine + L-glutamate [RHEA:28807]
Member: glutathione gamma-glutamate hydrolase (EC 3.4.19.13); gamma-glutamyltransferase (EC 2.3.2.2). Genes: GGT3 (MA16_Dca006160, A0A2I0X4N1)
  an S-substituted glutathione + H2O = an S-substituted L-cysteinylglycine + L-glutamate [RHEA:59468]
  an N-terminal (5-L-glutamyl)-[peptide] + an alpha-amino acid = 5-L-glutamyl amino acid + an N-terminal L-alpha-aminoacyl-[peptide] [RHEA:23904]
  glutathione + H2O = L-cysteinylglycine + L-glutamate [RHEA:28807]
